Alpha-ribazole biosynthesis in Carboxydothermus islandicus

Class: Nucleoside biosynthesis. Proteins placed by automatic annotation (unreviewed entries).

Sub-pathway: alpha-ribazole from 5,6-dimethylbenzimidazole
Step 1 of 2: nicotinate-nucleotide--dimethylbenzimidazole phosphoribosyltransferase (EC 2.4.2.21). Genes: cobT (ciss_08320, A0A1L8D181)
  5,6-dimethylbenzimidazole + nicotinate beta-D-ribonucleotide = alpha-ribazole 5'-phosphate + nicotinate + H(+) [RHEA:11196]
